A KEGG organism pathway
Organism: Daktulosphaira vitifoliae (grape phylloxera) (Eukaryotes > Animals > Insects > other Insecta)
The steps and any description are KEGG's general ones. This genome's genes are matched to them by orthology.

[Interactions and regulation (reference wiring, genes placed by orthology)]
Sec31/126895432 [SEC13]/126908544 [SEC13] binds Sec23/Sec24CD/Sec24AB and 126893807 [SAR1]/126897872 [SAR1].
126901873 [PREB] activates 126893807 [SAR1]/126897872 [SAR1].
Ero1L activates Pdi group (Pdi, CaBP1, wbl, 126896020 [PDIA6], 126899227 [PDIA6], 126904664 [PDIA6], 126908295 [PDIA6]).
126901244 [BCAP31] binds the complex of l(1)G0320 group (l(1)G0320, SsRbeta, 126905157 [SSR3], 126908967 [SSR4], 126909376 [SSR4]) + Sec61alpha/Sec61beta/126904110 [SEC61G].
Svip inhibits Gint3/126896383 [UBXN1_4]/126904134 [NSFL1C] and Npl4.
Svip binds TER94.
Gint3/126896383 [UBXN1_4]/126904134 [NSFL1C] binds TER94.
Npl4 binds TER94 and Ufd1-like.
PEK activates eIF2alpha by phosphorylation.
eIF2alpha activates crc.
Ire1 activates Xbp1.
Ask1 activates 126900648 [MAP2K7].
126900648 [MAP2K7] activates bsk.

[Genes]
Sec61alpha (126905751): protein transport protein Sec61 subunit alpha [K10956]
Sec61beta (126899439): protein transport protein Sec61 subunit beta [K09481]
126904110: protein transport protein Sec61 subunit gamma [K07342]
126908625: translocation protein SEC62-like [K12275]
126908645: translocation protein SEC62-like isoform X1 [K12275]
Sec63 (126904336): translocation protein SEC63 homolog [K09540]
126907733: dolichyl-diphosphooligosaccharide--protein glycosyltransferase subunit 1 [K12666]
OstDelta (126895601): dolichyl-diphosphooligosaccharide--protein glycosyltransferase subunit 2 [K12667]
Dad1 (126903477): dolichyl-diphosphooligosaccharide--protein glycosyltransferase subunit DAD1 [K12668]
126908618: dolichyl-diphosphooligosaccharide--protein glycosyltransferase 48 kDa subunit-like [K12670]
126908619: dolichyl-diphosphooligosaccharide--protein glycosyltransferase 48 kDa subunit-like [K12670]
126905918: dolichyl-diphosphooligosaccharide--protein glycosyltransferase subunit 4 [K00730]
Stt3A (126904410): dolichyl-diphosphooligosaccharide--protein glycosyltransferase subunit STT3A [K07151; EC 2.4.99.18]
Stt3B (126908674): dolichyl-diphosphooligosaccharide--protein glycosyltransferase subunit STT3B [K07151; EC 2.4.99.18]
Ostgamma (126908351): tumor suppressor candidate 3 [K19478]
126905836: oligosaccharyltransferase complex subunit ostc-A isoform X1 [K26501]
kud (126906068): transmembrane protein 258 [K26502]
126905106: protein KRTCAP2 homolog isoform X1 [K28202]
GCS1 (126906286): uncharacterized protein LOC126906286 isoform X1 [K01228; EC 3.2.1.106]
Sil1 (126901620): nucleotide exchange factor SIL1 [K14001]
Grp170 (126906182): hypoxia up-regulated protein 1 isoform X1 [K09486]
Hsc70-3 (126895675): endoplasmic reticulum chaperone BiP [K09490; EC 5.6.1.10]
shv (126899359): dnaJ homolog shv [K09517]
126897821: dnaJ homolog subfamily C member 1 isoform X1 [K09521]
P58IPK (126905801): dnaJ homolog subfamily C member 3 isoform X1 [K09523]
Gp93 (126900205): endoplasmin [K09487]
GCS2alpha (126895414): neutral alpha-glucosidase C [K05546; EC 3.2.1.207]
GCS2beta (126895836): glucosidase 2 subunit beta [K08288]
126900714: calnexin-like [K08054]
126904198: protein disulfide-isomerase A3 [K08056; EC 5.3.4.1]
126900406: calreticulin [K08057]
126893756: mannosyl-oligosaccharide alpha-1,2-mannosidase IA-like [K01230; EC 3.2.1.113]
alpha-Man-Ib (126896100): endoplasmic reticulum mannosyl-oligosaccharide 1,2-alpha-mannosidase [K23741; EC 3.2.1.209]
126901932: VIP36-like protein [K10082]
ergic53 (126897839): protein ERGIC-53 [K10080]
126901873: prolactin regulatory element-binding protein isoform X1 [K14003]
126893807: GTP-binding protein SAR1b-like [K07953; EC 3.6.5.-]
126897872: GTP-binding protein SAR1b-like isoform X1 [K07953; EC 3.6.5.-]
126895432: protein SEC13 homolog [K14004]
126908544: protein SEC13 homolog [K14004]
Sec31 (126894106): protein transport protein Sec31A [K14005]
Sec23 (126906736): protein transport protein Sec23A [K14006]
Sec24CD (126902992): protein transport protein Sec24D isoform X1 [K14007]
Sec24AB (126904020): protein transport protein Sec24A isoform X1 [K14007]
Uggt (126906697): UDP-glucose:glycoprotein glucosyltransferase [K11718; EC 2.4.1.-]
Edem1 (126899298): ER degradation-enhancing alpha-mannosidase-like protein 2 isoform X1 [K10085]
Edem2 (126896023): ER degradation-enhancing alpha-mannosidase-like protein 3 [K10086]
Pdi (126897052): protein disulfide-isomerase isoform X1 [K09580; EC 5.3.4.1]
126896020: protein disulfide-isomerase A6 homolog [K09584; EC 5.3.4.1]
126899227: protein disulfide-isomerase A6 homolog [K09584; EC 5.3.4.1]
CaBP1 (126904283): protein disulfide-isomerase A6 homolog [K09584; EC 5.3.4.1]
126904664: protein disulfide-isomerase A6 homolog [K09584; EC 5.3.4.1]
126908295: protein disulfide-isomerase A6 homolog [K09584; EC 5.3.4.1]
wbl (126895990): endoplasmic reticulum resident protein 29 [K09586]
Ero1L (126902437): ero1-like protein isoform X1 [K10950; EC 1.8.4.-]
126905959: endoplasmic reticulum lectin 1 isoform X1 [K14008]
l(1)G0320 (126907757): translocon-associated protein subunit alpha [K13249]
SsRbeta (126906234): translocon-associated protein subunit beta [K13250]
126905157: translocon-associated protein subunit gamma [K13251]
126908967: translocon-associated protein subunit delta-like [K04571]
126909376: translocon-associated protein subunit delta-like [K04571]
126901244: B-cell receptor-associated protein 31 [K14009]
TRAM (126904079): translocating chain-associated membrane protein 1 [K14010]
Der-1 (126894312): derlin-1 [K11519]
Der-2 (126900573): derlin-2 [K13989]
126896383: UBX domain-containing protein 1-like isoform X1 [K24348]
Gint3 (126903588): UBX domain-containing protein 6 [K14011]
126904134: NSFL1 cofactor p47-like [K14012]
Svip (126907468): uncharacterized protein LOC126907468 [K14014]
TER94 (126905754): transitional endoplasmic reticulum ATPase TER94 [K13525]
Npl4 (126906239): nuclear protein localization protein 4 homolog [K14015]
Ufd1-like (126900459): ubiquitin fusion degradation protein 1 homolog [K14016]
Hsp68 (126895082): heat shock protein 68 [K03283]
126895083: heat shock protein 68-like [K03283]
126895121: heat shock protein 70 A1-like [K03283]
126895122: heat shock protein 70 A1-like [K03283]
126895502: heat shock 70 kDa protein cognate 4-like [K03283]
126895503: heat shock 70 kDa protein cognate 4 [K03283]
126900218: heat shock protein 70 B2-like [K03283]
Droj2 (126906254): dnaJ homolog subfamily A member 1 [K09502]
126905844: dnaJ protein homolog 1-like [K09507]
126901107: dnaJ homolog subfamily B member 14-like [K09518]
126895931: dnaJ homolog subfamily C member 5 homolog isoform X1 [K09525]
Hsp83 (126896097): heat shock protein 83 [K04079]
Hsc70Cb (126894714): heat shock 70 kDa protein 4 [K09485]
126905873: BAG family molecular chaperone regulator 2 [K09556]
126899670: uncharacterized protein LOC126899670 [K09562]
126894809: alpha-crystallin A chain-like [K09542]
126905532: alpha-crystallin A chain-like [K09542]
126906289: protein lethal(2)essential for life-like [K09542]
126906943: alpha-crystallin A chain-like [K09542]
126907697: alpha-crystallin A chain-like [K09542]
126908566: alpha-crystallin A chain-like [K09542]
126908567: alpha-crystallin A chain-like [K09542]
Yod1 (126907885): uncharacterized protein LOC126907885 [K13719; EC 3.1.2.-]
Plap (126896040): phospholipase A-2-activating protein [K14018]
Rad23 (126906201): UV excision repair protein RAD23 homolog A [K10839]
Ubqn (126900425): ubiquilin-1 [K04523]
Pngl (126901840): peptide-N(4)-(N-acetyl-beta- glucosaminyl)asparagine amidase [K01456; EC 3.5.1.52]
Ube4B (126896500): ubiquitin conjugation factor E4 B [K10597; EC 2.3.2.27]
PEK (126908322): eukaryotic translation initiation factor 2-alpha kinase isoform X1 [K08860; EC 2.7.11.1]
eIF2alpha (126908565): eukaryotic translation initiation factor 2 subunit 1 [K03237]
crc (126908389): activating transcription factor of chaperone isoform X1 [K04374]
wfs1 (126902593): wolframin [K14020]
S1P (126903977): membrane-bound transcription factor site-1 protease isoform X1 [K08653; EC 3.4.21.112]
S2P (126895622): membrane-bound transcription factor site-2 protease isoform X1 [K07765; EC 3.4.24.85]
Xbp1 (126902460): X-box-binding protein 1 [K09027]
Ire1 (126906386): serine/threonine-protein kinase/endoribonuclease IRE1 [K08852; EC 2.7.11.1, 3.1.26.-]
Ask1 (126901471): mitogen-activated protein kinase kinase kinase 15 isoform X1 [K04426; EC 2.7.11.25]
126900648: dual specificity mitogen-activated protein kinase kinase 7-like [K04431; EC 2.7.12.2]
bsk (126900827): stress-activated protein kinase JNK isoform X1 [K04440; EC 2.7.11.24]
126895118: E3 ubiquitin-protein ligase MARCHF6 [K10661; EC 2.3.2.27]
126900838: ubiquitin-conjugating enzyme E2 J1-like [K10578; EC 2.3.2.23]
126896885: ubiquitin-conjugating enzyme E2 J2-like [K04554; EC 2.3.2.23]
Ube2g1 (126903210): ubiquitin-conjugating enzyme E2 G1 [K10575; EC 2.3.2.23]
Ubc7 (126906317): ubiquitin-conjugating enzyme E2 G2 [K04555; EC 2.3.2.23]
126894154: E3 ubiquitin-protein ligase synoviolin-like [K10601; EC 2.3.2.27]
126907054: E3 ubiquitin-protein ligase RNF185-like [K10666; EC 2.3.2.27]
126901924: selenoprotein S B-like [K14025]
Hrd3 (126901064): protein sel-1 homolog 1 [K14026]
126903455: E3 ubiquitin-protein ligase AMFR-like isoform X1 [K10636; EC 2.3.2.36]
STUB1 (126905701): E3 ubiquitin-protein ligase CHIP [K09561; EC 2.3.2.27]
eff (126900528): ubiquitin-conjugating enzyme E2-17 kDa [K06689; EC 2.3.2.23]
park (126900716): E3 ubiquitin-protein ligase parkin [K04556; EC 2.3.2.31]
126903840: RING-box protein 1A [K03868; EC 2.3.2.32]
Cul1 (126903184): cullin-1 [K03347]
126897870: S-phase kinase-associated protein 1-like [K03094]
126901939: S-phase kinase-associated protein 1-like [K03094]
126902700: F-box only protein 6-like [K10100]

The pathway described above: Protein processing in endoplasmic reticulum - Daktulosphaira vitifoliae (grape phylloxera)
KEGG pathway dvt04141
Class: Genetic Information Processing > Folding, sorting and degradation
